Efferocytosis - Pestalotiopsis fici
KEGG pathway pfy04148
Organism: Pestalotiopsis fici (Eukaryotes > Fungi > Ascomycetes > Sordariomycetes)
Derived from the reference map by orthology, which does not show that the pathway is active here.
Class: Cellular Processes > Transport and catabolism

## Interactions and regulation (reference wiring, genes placed by orthology)
- PFICI_05568 [DRS2] binds PFICI_07283 [TMEM30].
- PFICI_05568 [DRS2] changes state to Phosphatidylserine.
- PFICI_07320 [DUSP2S] inhibits PFICI_03552 [ERK].
- PFICI_03552 [ERK] indirectly induces expression of PFICI_01455 [ATP2A].
- PFICI_03866 [PQLC2]/PFICI_08299 [PQLC2]/PFICI_09844 [PQLC2] changes state to L-Arginine.
- PFICI_09299 [VPS11] group (PFICI_09299 [VPS11], PFICI_12959 [VPS16], PFICI_07523 [VPS18], PFICI_00887 [VPS33A], PFICI_08431 [VPS39], PFICI_11526 [VPS41]) binds PFICI_07431 [RAB7A].

## Genes
- PFICI_00694: hypothetical protein [K04718; EC 2.7.1.91]
- PFICI_03552: Mitogen-activated protein kinase [K04371; EC 2.7.11.24]
- PFICI_01455: hypothetical protein [K05853; EC 7.2.2.10]
- PFICI_04446: Mitogen-activated protein kinase HOG1 [K04441; EC 2.7.11.24]
- PFICI_07320: hypothetical protein [K04459; EC 3.1.3.16, 3.1.3.48]
- PFICI_05568: putative phospholipid-transporting ATPase [K14802; EC 7.6.2.1]
- PFICI_07283: hypothetical protein [K26935]
- PFICI_02285: Ras-related protein ced-10 [K04392]
- PFICI_08055: hypothetical protein [K20177]
- PFICI_13255: hypothetical protein [K20178]
- PFICI_09299: hypothetical protein [K20179]
- PFICI_12959: hypothetical protein [K20180]
- PFICI_07523: hypothetical protein [K20181]
- PFICI_00887: hypothetical protein [K20182]
- PFICI_08431: hypothetical protein [K20183]
- PFICI_11526: hypothetical protein [K20184]
- PFICI_07431: Ras-related protein Rab7 [K07897; EC 3.6.5.2]
- PFICI_03866: hypothetical protein [K23678]
- PFICI_08299: hypothetical protein [K23678]
- PFICI_09844: hypothetical protein [K23678]
- PFICI_14215: hypothetical protein [K01476; EC 3.5.3.1]
- PFICI_14819: Arginase [K01476; EC 3.5.3.1]
- PFICI_11110: Ornithine decarboxylase [K01581; EC 4.1.1.17]
- PFICI_04898: Cytochrome b-c1 complex subunit Rieske [K00411; EC 7.1.1.8]
- PFICI_13909: hypothetical protein [K01052; EC 3.1.1.13]
